Organism: Desulfolutivibrio sulfoxidireducens DSM 107105, genome GCF_013376475.1 (Thermodesulfobacteriota); 2 of 3 orthologous groups of one pathway present.

- LipA, Lipoate synthase (COG0320; EC 2.8.1.8): GD604_RS11325 (WP_176637659.1, 311 aa)
  [[Fe-S] cluster scaffold protein carrying a second [4Fe-4S](2+) cluster] + N(6)-octanoyl-L-lysyl-[protein] + 2 oxidized [2Fe-2S]-[ferredoxin] + 2 S-adenosyl-L-methionine + 4 H(+) = [[Fe-S] cluster scaffold protein] + N(6)-[(R)-dihydrolipoyl]-L-lysyl-[protein] + 4 Fe(3+) + 2 hydrogen sulfide + 2 5'-deoxyadenosine + 2 L-methionine + 2 reduced [2Fe-2S]-[ferredoxin]
- LipB, Lipoate-protein ligase B (COG0321; EC 2.3.1.181): GD604_RS07195 (WP_176637383.1, 219 aa)
  octanoyl-[ACP] + L-lysyl-[protein] = N(6)-octanoyl-L-lysyl-[protein] + holo-[ACP] + H(+)
Not found in this genome: LplA (COG0095)

Pathway or system: Lipoate biosynthesis.
